matairesinol biosynthesis

Organism: Prunus avium
Source: SweetcherryCyc enzyme list, placed on PMN pathways by enzyme name (computationally predicted pathway/genome database)

Identifier: PWY-5466
Pathway class: Lignan Biosynthesis
Linked pathways: (+)-pinoresinol -> sesamin biosynthesis; coniferyl alcohol -> phenylpropanoid biosynthesis
Evidence in the reference record: computational

Summary (from the reference record of this pathway):
General background: Lignans are a group of dimeric and/or oligomeric plant natural compounds of phenylpropanoid origin. They represent a structurally highly diverse compound class that is characterized by a 8,8'-linkage found in the C6-C3 dimers of coniferyl alcohol or other cinnamoyl alcohols although other interunit linkages (e.g. 8-5', 8-O-4) may also occur. Lignans and lignins are biosynthesized in two major branches which descend from the phenylpropanoid pathway. During the conquest of land this pathway has been substantially advanced with consequences for derivative biosyntheses such as for lignins/lignans, hydrolyzable and condensed tannins and flavonoids. Lignans are widespread among the plant kingdom but have not been found in aquatic plants such as algae indicating their crucial contribution to adaptation and fitness of terrestrial plants [PMID 11423139]. The structural biopolymers lignins and lignans accomplish different tasks in plants, lignins are involved in structural support and lignans have been attributed to protection and defense as their primary physiological functions. Taken together lignins and lignans count for about 30% of carbon in vascular plants. Beside their recognized functions as defense compounds in plants some lignans have attracted the attention of scientists because of their application in medicine and human health. Lignans possess most effective health protective and curative properties and have been employed as antioxidants [PMID 14995053], anti-carcinogenic agents [PMID 10800470] [PMID 16311631] and phytoestrogens [PMID 15377220]. Lignans can be subdivided into several structural subfamilies. The matairesinol pathway is an excellent example for a pathway that not only contains several types of lignans but also gives rise to other lignan subfamilies. (+)-pinoresinol (a furofuran) is sequentially converted to (+)-lariciresinol (a benzylaryltetrahydrofuran), (-)-secoisolariciresinol (a dibenzylbutane) and (-)-matairesinol (a dibenzylbutyrolactone) which is an intermediate in the biosynthetic route towards podophyllotoxin (an aryltetrahydronaphthalene) (compare 6-methoxypodophyllotoxin biosynthesis). About the pathway: Most lignans are optically active which results from the stereo-specific linkage that builds the various dimers. The unique protein that mediates the regio- and stereospecificity of bimolecular phenoxy radical coupling to generate oligomeric lignans and polymeric lignins has been identified and characterized [PMID 8994027]. It could be demonstrated that this protein forms a multigene family in plants [PMID 12359517] which are not limited to the formation of lignans but has been found to be involved in other biosyntheses of various phenolics employing corresponding radicals. The protein named 'dirigent protein' (DP) does not express any catalytic activity and serves only to bind and orientate the coniferyl alcohol-derived free radicals [PMID 10859176] [PMID 16023845]. The first step of the biosynthesis therefore includes two proteins, one enzyme which may be a unspecific oxidase and/or laccase and the dirigent protein mediating the radical-radical coupling with two coniferyl alcohol radical substrates [PMID 12135368] [PMID 14992596]. Two distinct enzyme classes of (+)-pinoresinol/(+)-lariciresinol reductase (PLR) have been identified that catalyze the second step in the matairesinol biosynthesis. Those enzymes are bifunctional and catalyze the enantioselective reduction of (+)-pinoresinol and (+)-lariciresinol towards (-)-secoisolaricinol as discovered in Forsythia [PMID 8910615] - left branch of the pathway- or engenders the formation of the opposite enantiomer (+)-secoisolariciresinol from (-)-pinoresinol and (-)-lariciresinol intermediates as demonstrated in western red cedar [PMID 9872995] - right branch of the pathway. Those enantiospecific enzymes have also been found in different species of the same genus [PMID 15949826]. Another bifunctional enzyme, i.e. (-)-secoisolariciresinol dehydrogenase (SDH) affords the formation of (-)-matairesinol [PMID 2037574] via the stable intermediate (-)-lactol [PMID 11278426]. The reaction mechanism was investigated in detail by means of the crystallized protein and it was shown that a catalytic triad with a strictly conserved tyrosine residue [PMID 15653677] was essential for catalytic activity [PMID 16493463].

Reactions in order:
1. 2 coniferyl alcohol + hydrogen peroxide => 2 coniferyl alcohol radical + 2 H2O (EC 1.11.1.7; RXN-17352)
   no enzyme is linked to this step in the database
2. 4 coniferyl alcohol + dioxygen => 4 coniferyl alcohol radical + 2 H2O (EC 1.10.3.2; RXN-17351)
   no enzyme is linked to this step in the database
3. 2 coniferyl alcohol radical => (+)-pinoresinol (EC 1.10.3.-; RXN-8677)
   enzyme: (+)-pinoresinol-forming dirigent protein, encoded by PAV_SC0000869.1_G370.1.MK, PAV_SC0000869.1_G380.1.MK
   follows step 1
4. H+ + (+)-pinoresinol + NADPH => (+)-lariciresinol + NADP+ (EC 1.23.1.1; RXN-8678)
   enzyme: (+)-pinoresinol reductase, encoded by PAV_SC0000781.1_G090.1.MK, PAV_SC0002623.1_G040.1.MK, PAV_SC0002623.1_G060.1.MK, PAV_SC0002623.1_G130.1.MK, PAV_SC0002623.1_G220.1.MK
5. (+)-lariciresinol + NADPH + H+ => (-)-secoisolariciresinol + NADP+ (EC 1.23.1.2; RXN-8679)
   enzyme: (+)-lariciresinol reductase, encoded by PAV_SC0002623.1_G060.1.MK
   enzyme: (-)-lariciresinol reductase, encoded by PAV_SC0002623.1_G130.1.MK, PAV_SC0002623.1_G220.1.MK
6. (-)-secoisolariciresinol + NAD+ => H+ + (3R,4R)-3,4-bis(4-hydroxy-3-methoxybenzyl)tetrahydro-2-furanol + NADH (EC 1.1.1; RXN-8680)
   no enzyme is linked to this step in the database
7. (3R,4R)-3,4-bis(4-hydroxy-3-methoxybenzyl)tetrahydro-2-furanol + NAD+ => H+ + (-)-matairesinol + NADH (EC 1.1.1.-; RXN-8681)
   no enzyme is linked to this step in the database
8. 2 coniferyl alcohol radical => (-)-pinoresinol (RXN-17353)
   no enzyme is linked to this step in the database
   follows step 2, 1
9. (-)-pinoresinol + NADPH + H+ => (-)-lariciresinol + NADP+ (EC 1.23.1.3; RXN-8683)
   enzyme: (+)-pinoresinol reductase, encoded by PAV_SC0000781.1_G090.1.MK, PAV_SC0002623.1_G040.1.MK, PAV_SC0002623.1_G060.1.MK, PAV_SC0002623.1_G130.1.MK, PAV_SC0002623.1_G220.1.MK
10. (-)-lariciresinol + NADPH + H+ => (+)-secoisolariciresinol + NADP+ (EC 1.23.1.4; RXN-8684)
   enzyme: (+)-lariciresinol reductase, encoded by PAV_SC0002623.1_G060.1.MK
   enzyme: (-)-lariciresinol reductase, encoded by PAV_SC0002623.1_G130.1.MK, PAV_SC0002623.1_G220.1.MK

Genes (7): PAV_SC0000869.1_G370.1.MK, PAV_SC0000869.1_G380.1.MK, PAV_SC0000781.1_G090.1.MK, PAV_SC0002623.1_G040.1.MK, PAV_SC0002623.1_G060.1.MK, PAV_SC0002623.1_G130.1.MK, PAV_SC0002623.1_G220.1.MK
